Xylan degradation in Ruminiclostridium papyrosolvens DSM 2782

Class: Glycan degradation. Proteins placed by automatic annotation (unreviewed entries).

Other members. Genes: Cpap_1159 (F1TF26), Cpap_0269 (F1TIC1)
